Triacylglycerol biosynthesis in Pseudovirgaria hyperparasitica

Class: Glycerolipid metabolism. Proteins placed by automatic annotation (unreviewed entries).

Member: diacylglycerol O-acyltransferase (EC 2.3.1.20). Genes: EJ05DRAFT_515385 (A0A6A6VSE8)
  an acyl-CoA + a 1,2-diacyl-sn-glycerol = a triacyl-sn-glycerol + CoA [RHEA:10868]
